MapMan bin: Protein homeostasis > ubiquitin-proteasome system > membrane-associated protein degradation > inner nuclear membrane-associated protein degradation (INMAD)
Species: Magnolia biondii
Database: MapMan bin assignment (PLAZA 5.0)
Identifier: 19.2.4.5
Parent bin: Protein homeostasis > ubiquitin-proteasome system > membrane-associated protein degradation
Child terms with annotated genes: Protein homeostasis > ubiquitin-proteasome system > membrane-associated protein degradation > inner nuclear membrane-associated protein degradation (INMAD) > substrate-to-CDC48 bridging factor (PUX3/4/5) (2)

Protein homeostasis > ubiquitin-proteasome system > membrane-associated protein degradation > inner nuclear membrane-associated protein degradation (INMAD) > substrate-to-CDC48 bridging factor (PUX3/4/5) (2):
- MBI10_g07294_MAGBIO
- MBI16_g32955_MAGBIO
